# Dorso-ventral axis formation - Phascolarctos cinereus (koala)
KEGG pathway pcw04320
Organism: Phascolarctos cinereus (koala) (Eukaryotes > Animals > Mammals > other Metatheria)
The steps and any description are KEGG's general ones. This genome's genes are matched to them by orthology.
Class: Organismal Systems > Development and regeneration

Interactions and regulation (reference wiring, genes placed by orthology):
- EGFR activates GRB2.
- SOS1/SOS2 binds GRB2.
- KRAS binds GRB2.
- KRAS activates BRAF.
- BRAF phosphorylates MAP2K1.
- MAP2K1 phosphorylates MAPK1/MAPK3.
- MAPK1/MAPK3 phosphorylates ETS1.
- MAPK1/MAPK3 inhibits ETV7/ETV6.

Genes:
- SPIRE1 (110207795): spire [K02098]
- SPIRE2 (110210276): spire [K02098]
- PIWIL2 (110200417): piwi-like protein 2 isoform X1 [K02156]
- PIWIL4 (110218143): piwi-like protein 4 [K02156]
- PIWIL1 (110220346): piwi-like protein 1 isoform X1 [K02156]
- 110220357: piwi-like protein 1 isoform X1 [K02156]
- FMN2 (110205456): formin 2 [K02184]
- NOTCH1 (110205348): Notch 1 [K02599]
- CPEB3 (110192807): cytoplasmic polyadenylation element-binding protein [K02602]
- CPEB4 (110196052): cytoplasmic polyadenylation element-binding protein [K02602]
- CPEB2 (110212896): cytoplasmic polyadenylation element-binding protein [K02602]
- CPEB1 (110215490): cytoplasmic polyadenylation element-binding protein [K02602]
- ETS1 (110192574): protein C-ets-1 isoform X1 [K02678]
- SOS1 (110201388): LOW QUALITY PROTEIN: son of sevenless homolog 1 [K03099]
- SOS2 (110211774): son of sevenless homolog 2 [K03099]
- ETV7 (110217305): transcription factor ETV7 isoform X1 [K03211]
- ETV6 (110218768): transcription factor ETV6 isoform X1 [K03211]
- EGFR (110204990): epidermal growth factor receptor isoform X1 [K04361; EC 2.7.10.1]
- GRB2 (110219266): growth factor receptor-bound protein 2 [K04364]
- BRAF (110216339): serine/threonine-protein kinase B-raf isoform X1 [K04365; EC 2.7.11.1]
- MAP2K1 (110205943): dual specificity mitogen-activated protein kinase kinase 1 [K04368; EC 2.7.12.2]
- MAPK1 (110215167): LOW QUALITY PROTEIN: mitogen-activated protein kinase 1 [K04371; EC 2.7.11.24]
- MAPK3 (110221918): mitogen-activated protein kinase 3 [K04371; EC 2.7.11.24]
- KRAS (110193352): GTPase KRas isoform X1 [K07827]
- NOTCH2 (110219723): Notch 2 [K20994]
- NOTCH3 (110196197): Notch 3 [K20995]
- NOTCH4 (110199284): Notch 4 [K20996]
